Polypeptide chain elongation in Paraglaciecola hydrolytica

Class: Protein biosynthesis. Proteins placed by automatic annotation (unreviewed entries).

Other members. Genes: efp (AX660_09815, A0A136A4W9)
